Complex: Predicted complex ADD66-BLM10-FUB1-PBA1 and others
Organism: Saccharomyces cerevisiae S288C
Complex Portal accession: CPX-26891

Components:
RED1 (Protein RED1, UniProt P14291)
PRE10 (Probable proteasome subunit alpha type-7, UniProt P21242)
SCL1 (Proteasome subunit alpha type-1, UniProt P21243)
PRE1 (Proteasome subunit beta type-4, UniProt P22141)
PRE9 (Proteasome subunit alpha type-3, UniProt P23638)
PRE8 (Proteasome subunit alpha type-2, UniProt P23639)
PRE7 (Proteasome subunit beta type-6, UniProt P23724)
PUP1 (Proteasome subunit beta type-2, UniProt P25043)
PUP3 (Proteasome subunit beta type-3, UniProt P25451)
FUB1 (Silencing boundary-establishment protein FUB1, UniProt P25659)
PRE2 (Proteasome subunit beta type-5, UniProt P30656)
PRE4 (Proteasome subunit beta type-7, UniProt P30657)
PUP2 (Proteasome subunit alpha type-5, UniProt P32379)
ADD66 (Proteasome assembly chaperone 2, UniProt P36040)
UMP1 (Proteasome maturation factor UMP1, UniProt P38293)
PRE3 (Proteasome subunit beta type-1, UniProt P38624)
PRE5 (Proteasome subunit alpha type-6, UniProt P40302)
PRE6 (Proteasome subunit alpha type-4, UniProt P40303)
BLM10 (Proteasome activator BLM10, UniProt P43583)
PBA1 (Proteasome chaperone 1, UniProt Q05778)

Evidence: machine learning method evidence used in automatic assertion (ECO:0008004)